Target: ATXN1L
Organism: Homo sapiens
Evidence: text mining, prediction, high-throughput screens or automatic expansion of pathway diagrams; not curated as such by hand
Identifier: P0C7T5
Protein name: Ataxin-1-like

Text-mined or predicted regulation:
- HEY1 (Hairy/enhancer-of-split related with YRPW motif protein 1) induces transcription of ATXN1L [ExTRI; PMID 21475249]
- Transcription factors without a cited paper, each regulates transcription of ATXN1L: ATF3 [ENCODE-proximal]; CEBPA, EGR1, ETS1, FOXA1, TFAP2C [PAZAR, DoRothEA confidence D]